MapMan bin: Nutrient uptake > phosphorus assimilation > phosphate uptake > phosphate transporter (PHT1)
Species: Lactuca sativa
Database: MapMan bin assignment (PLAZA 5.0)
Identifier: 25.3.2.1
Parent bin: Nutrient uptake > phosphorus assimilation > phosphate uptake

Genes assigned to this bin (16):
- Lsat_1_v5_gn_0_18880
- Lsat_1_v5_gn_0_18900
- Lsat_1_v5_gn_3_118541
- Lsat_1_v5_gn_3_118621
- Lsat_1_v5_gn_3_118661
- Lsat_1_v5_gn_3_119140
- Lsat_1_v5_gn_3_119200
- Lsat_1_v5_gn_5_182500
- Lsat_1_v5_gn_5_183381
- Lsat_1_v5_gn_8_27520
- Lsat_1_v5_gn_8_27541
- Lsat_1_v5_gn_8_27561
- Lsat_1_v5_gn_8_5760
- Lsat_1_v5_gn_8_92900
- Lsat_1_v5_gn_9_8561
- Lsat_1_v5_gn_9_8581
